FAD biosynthesis in Blastococcus saxobsidens

Class: Cofactor biosynthesis. Proteins placed by automatic annotation (unreviewed entries).

Sub-pathway: FAD from FMN
Step 1 of 1: FAD synthase (EC 2.7.7.2); riboflavin kinase (EC 2.7.1.26). Genes: BKA19_2357 (A0A4Q7Y7H2)
  FMN + ATP + H(+) = FAD + diphosphate [RHEA:17237]
  riboflavin + ATP = FMN + ADP + H(+) [RHEA:14357]
